# Circadian entrainment - Monodelphis domestica (gray short-tailed opossum)
KEGG pathway mdo04713
Organism: Monodelphis domestica (gray short-tailed opossum) (Eukaryotes > Animals > Mammals > Didelphimorphia)
Projected from a reference pathway through KEGG orthologs, so not all of it need apply to this organism.
Class: Organismal Systems > Environmental adaptation

Circadian entrainment is a fundamental property by which the period of the internal biological clock is entrained by recurring exogenous signals, such that the organism's endocrine and behavioral rhythms are synchronized to environmental cues. In mammals, a master clock is located in the suprachiasmatic nuclei (SCN) of the hypothalamus and may synchronize circadian oscillators in peripheral tissues. Light signal is the dominant synchronizer for master SCN clock. Downstream from the retina, glutamate and PACAP are released and trigger the activation of signal transduction cascades, including CamKII and nNOS activity, cAMP- and cGMP-dependent protein kinases, and mitogen-activated protein kinase (MAPK). Of non-photic entrainment, important phase shifting capabilities have been found for melatonin, which inhibits light-induced phase shifts through inhibition of adenylate cyclase (AC). Multiple entrainment pathways converge into CREB regulation. In turn, phosphorylated CREB activates clock gene expression.

Interactions and regulation (reference wiring, genes placed by orthology)
Key: -> activation, -| inhibition, => induced expression, =| repressed expression, --- binding, -+- dissociation, ..> indirect effect, -/- lost interaction, ... state change.
ITPR1/ITPR3 is linked to NOS1 and CALM3 group (CALM3, CALM1, CALM2, CALML4, 100015722 [CALM], 100022649 [CALM]) via Calcium cation
CALM3 group -> CAMK2D group (CAMK2D, CAMK2G, CAMK2B, CAMK2A)
CAMK2D group -> NOS1 (phosphorylation)
CAMK2D group -> MAPK1/MAPK3 (indirect effect)
NOS1 is linked to MAPK1/MAPK3 and RASD1 via Nitric oxide
NOS1 --- NOS1AP/100016457 [NOS1AP]
NOS1AP/100016457 [NOS1AP] --- RASD1
RASD1 -> GNAI1 group (GNAI1, GNAI3, GNAI2, GNAO1, GNB1, GNB2, GNB3, GNB4, GNB5, GNG3, GNG4, GNG5, GNG7, GNG8, GNG10, GNG12, GNG14, GNG13, GNGT2)
GNAI1 group -> MAPK1/MAPK3 (indirect effect)
MAPK1/MAPK3 -> RPS6KA5 (phosphorylation)
RPS6KA5 -> CREB1 (phosphorylation)
CREB1 => PER1/PER2/PER3; FOS
RYR1/RYR2/RYR3 is linked to NOS1 and CALM3 group via Calcium cation
L-Glutamate is linked to GRIA1 group (GRIA1, GRIA2, GRIA3, GRIA4) and GRIN1 group (GRIN1, GRIN2A, GRIN2B, GRIN2C, GRIN2D) (relation type not given)
GRIN1 group is linked to NOS1 and CALM3 group via Calcium cation
GRIN1 group -> CACNA1G/CACNA1H/CACNA1I (indirect effect)
CACNA1G/CACNA1H/CACNA1I is linked to NOS1 and CALM3 group via Calcium cation
GRIA1 group -> GRIN1 group (indirect effect)
GRIN1 group -> CACNA1C/CACNA1D (indirect effect)
CACNA1C/CACNA1D is linked to CALM3 group and NOS1 via Calcium cation
NOS1 is linked to GUCY1A1 group (GUCY1A1, GUCY1A2, GUCY1B1, 100028289 [GUCY1B]) via Nitric oxide
GUCY1A1 group is linked to PRKG1/PRKG2 via 3',5'-Cyclic GMP
PRKG1/PRKG2 -> CREB1 (indirect effect)
ADCYAP1 -> ADCYAP1R1
ADCYAP1R1 -> GNAS group (GNAS, GNB1, GNB2, GNB3, GNB4, GNB5, GNG3, GNG4, GNG5, GNG7, GNG8, GNG10, GNG12, GNG14, GNG13, GNGT2, 100029582 [GNAS])
GNAS group -> ADCY1 group (ADCY1, ADCY2, ADCY3, ADCY4, ADCY5, ADCY7, ADCY8, ADCY9, ADCY10)
ADCY1 group is linked to PRKACB/PRKACA/100032298 [PKA] via 3',5'-Cyclic AMP
PRKACB/PRKACA/100032298 [PKA] -> CREB1 (phosphorylation)
PRKACB/PRKACA/100032298 [PKA] -> RPS6KA5 (indirect effect)
ADCYAP1R1 -> GNAS/100029582 [GNAS]
GNAS/100029582 [GNAS] -> ADCY1 group
GNAS/100029582 [GNAS] -+- GNB1 group (GNB1, GNB2, GNB3, GNB4, GNB5, GNG3, GNG4, GNG5, GNG7, GNG8, GNG10, GNG12, GNG14, GNG13, GNGT2)
GNB1 group -> MAPK1/MAPK3 (indirect effect)
RASD1 -| GNB1 group; PRKACB/PRKACA/100032298 [PKA] (indirect effect)
Melatonin is linked to MTNR1B and MTNR1A/GPR50 (relation type not given)
MTNR1B -> GNAI3 group (GNAI1, GNAI3, GNAI2, GNB1, GNB2, GNB3, GNB4, GNB5, GNG3, GNG4, GNG5, GNG7, GNG8, GNG10, GNG12, GNG14, GNG13, GNGT2); GNAQ group (GNAQ, GNB1, GNB2, GNB3, GNB4, GNB5, GNG3, GNG4, GNG5, GNG7, GNG8, GNG10, GNG12, GNG14, GNG13, GNGT2)
GNAI3 group -| ADCY1 group
GNAQ group -> PLCB4 group (PLCB4, PLCB1, PLCB2, PLCB3)
PLCB4 group is linked to PRKCA/PRKCB via Diacylglycerol
MTNR1A/GPR50 -> GNAI3 group
GNAI3 group -> KCNJ3 group (KCNJ3, KCNJ6, KCNJ9, KCNJ5)

Genes
GRIN1 (100023485): glutamate ionotropic receptor NMDA type subunit 1 [K05208]
GRIN2A (100018255): glutamate ionotropic receptor NMDA type subunit 2A [K05209]
GRIN2B (100017355): glutamate ionotropic receptor NMDA type subunit 2B [K05210]
GRIN2C (100028018): glutamate ionotropic receptor NMDA type subunit 2C [K05211]
GRIN2D (100033038): glutamate ionotropic receptor NMDA type subunit 2D [K05212]
CALM3 (100021688): calmodulin 3 [K02183]
CALM1 (100018191): calmodulin 1 [K02183]
CALM2 (100032171): calmodulin 2 [K02183]
CALML4 (100025795): calmodulin like 4 [K02183]
100015722: calmodulin-alpha-like [K02183]
100022649: calmodulin-alpha-like [K02183]
CAMK2D (100011784): calcium/calmodulin dependent protein kinase II delta [K04515; EC 2.7.11.17]
CAMK2G (100010898): calcium/calmodulin dependent protein kinase II gamma [K04515; EC 2.7.11.17]
CAMK2B (100024521): calcium/calmodulin dependent protein kinase II beta [K04515; EC 2.7.11.17]
CAMK2A (100028973): calcium/calmodulin dependent protein kinase II alpha [K04515; EC 2.7.11.17]
NOS1 (100013712): nitric oxide synthase 1 [K13240; EC 1.14.13.39]
MAPK1 (100028096): mitogen-activated protein kinase 1 [K04371; EC 2.7.11.24]
MAPK3 (100012916): mitogen-activated protein kinase 3 [K04371; EC 2.7.11.24]
RPS6KA5 (100017874): ribosomal protein S6 kinase A5 [K04445; EC 2.7.11.1]
CREB1 (100014049): cAMP responsive element binding protein 1 [K05870]
ITPR1 (100013305): inositol 1,4,5-trisphosphate receptor type 1 [K04958]
ITPR3 (100025596): inositol 1,4,5-trisphosphate receptor type 3 [K04960]
RYR1 (100013232): ryanodine receptor 1 [K04961]
RYR2 (100028207): ryanodine receptor 2 [K04962]
RYR3 (100031570): ryanodine receptor 3 [K04963]
NOS1AP (100015674): carboxyl-terminal PDZ ligand of neuronal nitric oxide synthase protein [K16513]
100016457: carboxyl-terminal PDZ ligand of neuronal nitric oxide synthase protein-like [K16513]
RASD1 (100009972): ras related dexamethasone induced 1 [K07843]
GNAI1 (100013052): G protein subunit alpha i1 [K04630]
GNAI3 (100030095): G protein subunit alpha i3 [K04630]
GNAI2 (100032986): G protein subunit alpha i2 [K04630]
GNAO1 (100015137): G protein subunit alpha o1 [K04534]
GNB1 (100010736): G protein subunit beta 1 [K04536]
GNB2 (100017392): G protein subunit beta 2 [K04537]
GNB3 (100013759): G protein subunit beta 3 [K07825]
GNB4 (100013546): G protein subunit beta 4 [K04538]
GNB5 (100031383): G protein subunit beta 5 [K04539]
GNG3 (100010452): G protein subunit gamma 3 [K04540]
GNG4 (100021132): G protein subunit gamma 4 [K04541]
GNG5 (100011015): G protein subunit gamma 5 [K04542]
GNG7 (100014687): G protein subunit gamma 7 [K04543]
GNG8 (100016961): G protein subunit gamma 8 [K04544]
GNG10 (100018189): G protein subunit gamma 10 [K04545]
GNG12 (100016914): G protein subunit gamma 12 [K04347]
GNG14 (100010184): guanine nucleotide-binding protein G(I)/G(S)/G(O) subunit gamma-7-like [K04347]
GNG13 (100017439): G protein subunit gamma 13 [K04547]
GNGT2 (100018838): G protein subunit gamma transducin 2 [K04549]
GRIA1 (100029673): glutamate ionotropic receptor AMPA type subunit 1 [K05197]
GRIA2 (100023645): glutamate ionotropic receptor AMPA type subunit 2 [K05198]
GRIA3 (100030019): glutamate ionotropic receptor AMPA type subunit 3 [K05199]
GRIA4 (100027109): glutamate ionotropic receptor AMPA type subunit 4 [K05200]
CACNA1G (100025553): calcium voltage-gated channel subunit alpha1 G [K04854]
CACNA1H (100022037): calcium voltage-gated channel subunit alpha1 H [K04855]
CACNA1I (100011462): calcium voltage-gated channel subunit alpha1 I [K04856]
ADCYAP1 (100013888): adenylate cyclase activating polypeptide 1 [K05262]
ADCYAP1R1 (100029808): ADCYAP receptor type I [K04587]
GNAS (100021523): GNAS complex locus [K04632]
100029582: guanine nucleotide-binding protein G(s) subunit alpha [K04632]
ADCY1 (100030463): adenylate cyclase 1 [K08041; EC 4.6.1.1]
ADCY2 (100013164): adenylate cyclase 2 [K08042; EC 4.6.1.1]
ADCY3 (100025332): adenylate cyclase 3 [K08043; EC 4.6.1.1]
ADCY4 (100030872): adenylate cyclase 4 [K08044; EC 4.6.1.1]
ADCY5 (100019274): adenylate cyclase 5 [K08045; EC 4.6.1.1]
ADCY7 (100013823): adenylate cyclase 7 [K08047; EC 4.6.1.1]
ADCY8 (100026554): adenylate cyclase 8 [K08048; EC 4.6.1.1]
ADCY9 (100013831): adenylate cyclase 9 [K08049; EC 4.6.1.1]
ADCY10 (100018346): adenylate cyclase 10, soluble [K11265; EC 4.6.1.1]
PRKACB (100011211): protein kinase cAMP-activated catalytic subunit beta [K04345; EC 2.7.11.11]
PRKACA (100026861): protein kinase cAMP-activated catalytic subunit alpha [K04345; EC 2.7.11.11]
100032298: cAMP-dependent protein kinase catalytic subunit alpha [K04345; EC 2.7.11.11]
GUCY1A1 (100017038): guanylate cyclase 1 soluble subunit alpha [K12318; EC 4.6.1.2]
GUCY1A2 (100027037): guanylate cyclase 1 soluble subunit alpha 2 [K12318; EC 4.6.1.2]
100028289: guanylate cyclase soluble subunit beta-2-like [K12319; EC 4.6.1.2]
GUCY1B1 (100024008): guanylate cyclase 1 soluble subunit beta [K12319; EC 4.6.1.2]
PRKG1 (100023016): protein kinase, cGMP-dependent, type I [K07376; EC 2.7.11.12]
PRKG2 (100014568): protein kinase, cGMP-dependent, type II [K19477; EC 2.7.11.12]
CACNA1C (100021421): calcium voltage-gated channel subunit alpha1 [K04850]
CACNA1D (100014450): calcium voltage-gated channel subunit alpha1 [K04851]
MTNR1B (100015466): melatonin receptor 1B [K04286]
MTNR1A (100013898): melatonin receptor 1A [K04285]
GPR50 (100025945): G protein-coupled receptor 50 [K04285]
GNAQ (100011605): G protein subunit alpha q [K04634]
PLCB4 (100033281): phospholipase [K05858; EC 3.1.4.11]
PLCB1 (100031660): phospholipase [K05858; EC 3.1.4.11]
PLCB2 (100031869): phospholipase [K05858; EC 3.1.4.11]
PLCB3 (100031263): phospholipase [K05858; EC 3.1.4.11]
PRKCA (100024674): protein kinase [K02677; EC 2.7.11.13]
PRKCB (100013346): protein kinase [K19662; EC 2.7.11.13]
KCNJ3 (100014566): potassium voltage-gated channel subfamily J member 3 [K04997]
KCNJ5 (100020905): potassium voltage-gated channel subfamily J member 5 [K04999]
KCNJ6 (100019404): potassium voltage-gated channel subfamily J member 6 [K05000]
KCNJ9 (100029817): potassium voltage-gated channel subfamily J member 9 [K05002]
PER1 (100014506): period circadian clock 1 [K21944]
PER2 (100022127): period circadian clock 2 [K02633]
PER3 (100027169): period circadian clock 3 [K21945]
FOS (100018285): Fos proto-oncogene, AP-1 transcription factor subunit [K04379]

Compounds on the reference map, across all species
L-Glutamate; Calcium cation; Diacylglycerol; Potassium cation; Nitric oxide; 3',5'-Cyclic AMP; 3',5'-Cyclic GMP; Sodium cation; Melatonin

Related pathways
MAPK signaling pathway; Circadian rhythm
